Organism: Methanosarcina lacustris Z-7289. Proteins placed by automatic annotation (unreviewed entries).

Member: methanogen homoaconitase (EC 4.2.1.114). Genes: hacB (MSLAZ_2434, A0A0E3WS44)
  (2R)-homocitrate = (2R,3S)-homoisocitrate [RHEA:32303]

Pathway: 2-oxosuberate biosynthesis (organic acid metabolism) in Methanosarcina lacustris Z-7289.
